Organism: Pediococcus claussenii ATCC BAA-344. Proteins placed by automatic annotation (unreviewed entries).

Other members. Genes: efp (PECL_742, G8PCP8), efp (PECL_1066, G8PDJ9)

Pathway: polypeptide chain elongation (protein biosynthesis) in Pediococcus claussenii ATCC BAA-344.
